Protein biosynthesis > organelle machinery > plastidial ribosome > small ribosomal subunit proteome > component psRPS1
Brassica oleracea, MapMan bin assignment (PLAZA 5.0)

Identifier: 17.7.2.2.1
Parent bin: Protein biosynthesis > organelle machinery > plastidial ribosome > small ribosomal subunit proteome

Genes assigned to this bin (2):
- BolC7t44537H
- BolC9t53476H
